Organism: Paenilisteria riparia FSL S10-1204. Proteins placed by automatic annotation (unreviewed entries).

Sub-pathway: 2-oxobutanoate from L-threonine
Step 1 of 1: threonine ammonia-lyase (EC 4.3.1.19). Genes: ilvA (PRIP_10132, W7D9Q8)
  L-threonine = 2-oxobutanoate + NH4(+) [RHEA:22108]

Sub-pathway: L-isoleucine from 2-oxobutanoate
Step 1 of 4: acetolactate synthase (EC 2.2.1.6). Genes: PRIP_10097 (W7CXF3), ilvH (PRIP_10102, W7D5G8)
  2 pyruvate + H(+) = (2S)-2-acetolactate + CO2 [RHEA:25249]
Step 2 of 4: ketol-acid reductoisomerase (NADP(+)) (EC 1.1.1.86); ketol-acid reductoisomerase [NAD(P)(+)] (EC 1.1.1.383). Genes: ilvC (PRIP_10107, W7D9Q1)
  (2R)-2,3-dihydroxy-3-methylbutanoate + NADP(+) = (2S)-2-acetolactate + NADPH + H(+) [RHEA:22068]
  (2R,3R)-2,3-dihydroxy-3-methylpentanoate + NADP(+) = (S)-2-ethyl-2-hydroxy-3-oxobutanoate + NADPH + H(+) [RHEA:13493]
Step 3 of 4: dihydroxy-acid dehydratase (EC 4.2.1.9). Genes: ilvD (PRIP_10092, W7DFX7)
  (2R)-2,3-dihydroxy-3-methylbutanoate = 3-methyl-2-oxobutanoate + H2O [RHEA:24809]
  (2R,3R)-2,3-dihydroxy-3-methylpentanoate = (S)-3-methyl-2-oxopentanoate + H2O [RHEA:27694]
Step 4 of 4: branched-chain-amino-acid transaminase (EC 2.6.1.42). Genes: PRIP_05573 (W7D8J0)
  L-leucine + 2-oxoglutarate = 4-methyl-2-oxopentanoate + L-glutamate [RHEA:18321]
  L-valine + 2-oxoglutarate = 3-methyl-2-oxobutanoate + L-glutamate [RHEA:24813]
  L-isoleucine + 2-oxoglutarate = (S)-3-methyl-2-oxopentanoate + L-glutamate [RHEA:24801]

Pathway: L-isoleucine biosynthesis (amino-acid biosynthesis) in Paenilisteria riparia FSL S10-1204.
